# Lipid metabolism > fatty acid biosynthesis > acetyl-CoA carboxylation > polymeric acetyl-CoA carboxylase complex > BC-BCCP-BADC subcomplex > biotin carboxylase subunit (BC)

Organism: Citrus clementina
Source: MapMan bin assignment (PLAZA 5.0)

Genes assigned to this bin (1):
- LOC18055508 (biotin carboxylase 2, chloroplastic)

Identifier: 5.1.3.2.3.1
Parent bin: Lipid metabolism > fatty acid biosynthesis > acetyl-CoA carboxylation > polymeric acetyl-CoA carboxylase complex > BC-BCCP-BADC subcomplex
